A KEGG organism pathway
Organism: Roseinatronobacter bogoriensis subsp. barguzinensis (Prokaryotes > Bacteria > Alphaproteobacteria > Roseinatronobacter)
Projected from a reference pathway through KEGG orthologs, so not all of it need apply to this organism.

[Reaction sequence 1]
(1) Acetyl-CoA => Acetoacetyl-CoA. 2 Acetyl-CoA <=> CoA + Acetoacetyl-CoA (R00238, EC 2.3.1.9). Catalysed by acetyl-CoA C-acetyltransferase: BG454_16030, BG454_16335, BG454_08615, BG454_17670, BG454_14570, BG454_11175.
(2) Acetoacetyl-CoA => (R)-3-Hydroxybutanoyl-CoA. (R)-3-Hydroxybutanoyl-CoA + NADP+ <=> Acetoacetyl-CoA + NADPH + H+ (R01977, EC 1.1.1.36). Catalysed by acetoacetyl-CoA reductase: BG454_17675.
(3) (R)-3-Hydroxybutanoyl-CoA => Crotonoyl-CoA. (R)-3-Hydroxybutanoyl-CoA <=> Crotonoyl-CoA + H2O (R03027, EC 4.2.1.55). Catalysed by 3-hydroxybutyryl-CoA dehydratase: BG454_15810.
(4) Crotonoyl-CoA => (2S)-Ethylmalonyl-CoA. (2S)-Ethylmalonyl-CoA + NADP+ <=> Crotonoyl-CoA + CO2 + NADPH + H+ (R09291, EC 1.3.1.85). Catalysed by crotonyl-CoA carboxylase/reductase: ccrA (BG454_11885).
(5) (2S)-Ethylmalonyl-CoA <=> (2R)-Ethylmalonyl-CoA (R09979, EC 5.1.99.1). Catalysed by methylmalonyl-CoA/ethylmalonyl-CoA epimerase: mce (BG454_17375).
(6) (2R)-Ethylmalonyl-CoA <=> (2S)-Methylsuccinyl-CoA (R09292, EC 5.4.99.63). Catalysed by ethylmalonyl-CoA mutase: BG454_09815.
(7) (2S)-Methylsuccinyl-CoA => 2-Methylfumaryl-CoA. (2S)-Methylsuccinyl-CoA + Electron-transferring flavoprotein <=> 2-Methylfumaryl-CoA + Reduced electron-transferring flavoprotein (R09293, EC 1.3.8.12). Catalysed by (2S)-methylsuccinyl-CoA dehydrogenase: BG454_04115.
(8) 2-Methylfumaryl-CoA => L-erythro-3-Methylmalyl-CoA. L-erythro-3-Methylmalyl-CoA <=> 2-Methylfumaryl-CoA + H2O (R05076, EC 4.2.1.148). Catalysed by 2-methylfumaryl-CoA hydratase: BG454_13670.
(9) L-erythro-3-Methylmalyl-CoA => Propanoyl-CoA + Glyoxylate. Propanoyl-CoA + Glyoxylate <=> L-erythro-3-Methylmalyl-CoA (R00934, EC 4.1.3.24). Catalysed by malyl-CoA/(S)-citramalyl-CoA lyase: BG454_02060, BG454_05615.
(10) Glyoxylate <=> L-Malyl-CoA. L-Malyl-CoA <=> Acetyl-CoA + Glyoxylate (R00473, EC 4.1.3.24). Catalysed by malyl-CoA/(S)-citramalyl-CoA lyase: BG454_02060, BG454_05615.
(11) L-Malyl-CoA => (S)-Malate. L-Malyl-CoA + H2O <=> (S)-Malate + CoA (R10612, EC 3.1.2.30). Catalysed by (3S)-malyl-CoA thioesterase: BG454_13655.
(12) From the product of step 9: Propanoyl-CoA => (S)-Methylmalonyl-CoA. ATP + Propanoyl-CoA + HCO3- <=> ADP + Orthophosphate + (S)-Methylmalonyl-CoA (R01859, EC 6.4.1.3). Catalysed by propionyl-CoA carboxylase alpha subunit: BG454_12575; propionyl-CoA carboxylase beta subunit: BG454_12590.
(13) (S)-Methylmalonyl-CoA => (R)-Methylmalonyl-CoA. (R)-Methylmalonyl-CoA <=> (S)-Methylmalonyl-CoA (R02765, EC 5.1.99.1). Catalysed by methylmalonyl-CoA/ethylmalonyl-CoA epimerase: mce.
(14) (R)-Methylmalonyl-CoA <=> Succinyl-CoA (R00833, EC 5.4.99.2). Catalysed by methylmalonyl-CoA mutase: BG454_12560.

[Reaction sequence 2 (genes listed for only part of it)]
(1) Oxaloacetate + Acetyl-CoA <=> Citrate. Citrate + CoA <=> Acetyl-CoA + H2O + Oxaloacetate (R00351, EC 2.3.3.1). Catalysed by citrate synthase: BG454_00705, gltA (BG454_15195).
(2) Citrate <=> cis-Aconitate. Citrate <=> cis-Aconitate + H2O (R01325, EC 4.2.1.3). Catalysed by aconitate hydratase: acnA (BG454_10165).
(3) cis-Aconitate <=> Isocitrate. Isocitrate <=> cis-Aconitate + H2O (R01900, EC 4.2.1.3). Catalysed by aconitate hydratase: acnA.
(4) Isocitrate => Oxalosuccinate. Isocitrate + NADP+ <=> Oxalosuccinate + NADPH + H+ (R01899, EC 1.1.1.42). Catalysed by isocitrate dehydrogenase: BG454_02785.
(5) Oxalosuccinate => 2-Oxoglutarate. Oxalosuccinate <=> 2-Oxoglutarate + CO2 (R00268, EC 1.1.1.42). Catalysed by isocitrate dehydrogenase: BG454_02785.
(6) 2-Oxoglutarate => L-Glutamate. L-Glutamate + NADP+ + H2O <=> 2-Oxoglutarate + Ammonia + NADPH + H+ (R00248, EC 1.4.1.3). Catalysed by glutamate dehydrogenase (NAD(P)+): BG454_09630.
(7) L-Glutamate => L-threo-3-Methylaspartate. Reaction R00262. No gene is listed for this step.
(8) L-threo-3-Methylaspartate => Mesaconate. Reaction R03696. No gene is listed for this step.
(9) Mesaconate => 2-Methylfumaryl-CoA. Reaction R10904. No gene is listed for this step.
(10) 2-Methylfumaryl-CoA => L-erythro-3-Methylmalyl-CoA. Reaction R05076 (BG454_13670), as in step 8 of reaction sequence 1.
(11) L-erythro-3-Methylmalyl-CoA => Glyoxylate. Reaction R00934 (BG454_02060, BG454_05615), as in step 9 of reaction sequence 1.
(12) Glyoxylate + Acetyl-CoA <=> L-Malyl-CoA. Reaction R00473 (BG454_02060, BG454_05615), as in step 10 of reaction sequence 1.
(13) L-Malyl-CoA => (S)-Malate. Reaction R10612 (BG454_13655), as in step 11 of reaction sequence 1.
(14) (S)-Malate <=> Oxaloacetate. (S)-Malate + NAD+ <=> Oxaloacetate + NADH + H+ (R00342, EC 1.1.1.37). Catalysed by malate dehydrogenase: mdh (BG454_09555).

[Further reactions]
2-Phosphoglycolate => Glycolate. 2-Phosphoglycolate + H2O <=> Glycolate + Orthophosphate (R01334, EC 3.1.3.18). Catalysed by phosphoglycolate phosphatase: BG454_04600, gph (BG454_11430), BG454_11510.
Glycolate + Oxygen <=> Glyoxylate + Hydrogen peroxide (R00475, EC 1.1.3.15). Catalysed by glycolate dehydrogenase FAD-linked subunit: BG454_09825; glycolate dehydrogenase FAD-binding subunit: BG454_09830; glycolate dehydrogenase iron-sulfur subunit: BG454_09835.
Glyoxylate + L-Glutamate => 2-Oxoglutarate + Glycine. Glycine + 2-Oxoglutarate <=> Glyoxylate + L-Glutamate (R00372, EC 2.6.1.44). Catalysed by alanine-glyoxylate transaminase / serine-glyoxylate transaminase / serine-pyruvate transaminase: BG454_05610, BG454_15065.
Glyoxylate => Glycine. L-Alanine + Glyoxylate <=> Pyruvate + Glycine (R00369, EC 2.6.1.44). Catalysed by alanine-glyoxylate transaminase / serine-glyoxylate transaminase / serine-pyruvate transaminase: BG454_05610, BG454_15065.
Glycine => L-Serine. 5,10-Methylenetetrahydrofolate + Glycine + H2O <=> Tetrahydrofolate + L-Serine (R00945, EC 2.1.2.1). Catalysed by glycine hydroxymethyltransferase: glyA (BG454_08555).
L-Serine + Glyoxylate <=> Hydroxypyruvate + Glycine (R00588, EC 2.6.1.45). Catalysed by alanine-glyoxylate transaminase / serine-glyoxylate transaminase / serine-pyruvate transaminase: BG454_05610, BG454_15065.
Hydroxypyruvate => D-Glycerate. D-Glycerate + NAD+ <=> Hydroxypyruvate + NADH + H+ (R01388, EC 1.1.1.26, 1.1.1.81). Catalysed by glyoxylate reductase: BG454_12610; glyoxylate/hydroxypyruvate reductase: BG454_12010.
Hydroxypyruvate => D-Glycerate. D-Glycerate + NADP+ <=> Hydroxypyruvate + NADPH + H+ (R01392, EC 1.1.1.79, 1.1.1.81). Catalysed by glyoxylate/hydroxypyruvate reductase: BG454_12010.
Glycine => Ammonia. Glycine + Tetrahydrofolate + NAD+ <=> 5,10-Methylenetetrahydrofolate + Ammonia + CO2 + NADH + H+ (R01221, EC 1.4.1.27). Catalysed by glycine cleavage system P protein (glycine dehydrogenase): gcvP (BG454_09970); dihydrolipoyl dehydrogenase: lpdA (BG454_09590), lpdA (BG454_02825); glycine cleavage system T protein (aminomethyltransferase): BG454_03395, BG454_03405, gcvT (BG454_09960); glycine cleavage system H protein: gcvH (BG454_09965).
(S)-Malate <=> Glyoxylate. (S)-Malate + CoA <=> Acetyl-CoA + H2O + Glyoxylate (R00472, EC 2.3.3.9). Catalysed by malate synthase: BG454_12030.
Formate <=> CO2. Formate + NAD+ <=> H+ + CO2 + NADH (R00519, EC 1.17.1.9). Catalysed by formate dehydrogenase major subunit: BG454_08735, BG454_17250; formate dehydrogenase iron-sulfur subunit: BG454_17245; formate dehydrogenase subunit gamma: BG454_17240; formate dehydrogenase beta subunit: BG454_08730.
(S)-Malate => L-Malyl-CoA. ATP + (S)-Malate + CoA <=> ADP + Orthophosphate + L-Malyl-CoA (R01256, EC 6.2.1.9). Catalysed by malate-CoA ligase subunit alpha: BG454_05625; malate-CoA ligase subunit beta: BG454_05620.
Glycolate <=> Glyoxylate. Glycolate + NADP+ <=> Glyoxylate + NADPH + H+ (R00465, EC 1.1.1.79). Catalysed by glyoxylate/hydroxypyruvate reductase: BG454_12010.
Glycolate => Glyoxylate. Glycolate + Acceptor <=> Glyoxylate + Reduced acceptor (R00476, EC 1.1.99.14). Catalysed by glycolate dehydrogenase FAD-linked subunit: BG454_09825; glycolate dehydrogenase FAD-binding subunit: BG454_09830; glycolate dehydrogenase iron-sulfur subunit: BG454_09835.
Glycolate <=> Glyoxylate. Glycolate + NAD+ <=> Glyoxylate + NADH + H+ (R00717, EC 1.1.1.26). Catalysed by glyoxylate reductase: BG454_12610.
L-Glutamate => L-Glutamine. ATP + L-Glutamate + Ammonia <=> ADP + Orthophosphate + L-Glutamine (R00253, EC 6.3.1.2). Catalysed by glutamine synthetase: BG454_05570, glnA (BG454_14660), BG454_14730, BG454_14740.
D-Glycerate => 2-Phospho-D-glycerate. D-Glycerate + ATP <=> 2-Phospho-D-glycerate + ADP (R08572, EC 2.7.1.165). Catalysed by glycerate 2-kinase: BG454_10915.
Acetate => Acetyl-CoA. ATP + Acetate + CoA <=> AMP + Diphosphate + Acetyl-CoA (R00235, EC 6.2.1.1). Catalysed by acetyl-CoA synthetase: acs (BG454_17100).
(R,R)-Tartaric acid <=> Oxaloacetate. (R,R)-Tartaric acid <=> Oxaloacetate + H2O (R00339, EC 4.2.1.32). Catalysed by L(+)-tartrate dehydratase alpha subunit: BG454_16665; L(+)-tartrate dehydratase beta subunit: BG454_16670.
4-Hydroxy-2-oxoglutarate <=> Pyruvate + Glyoxylate (R00470, EC 4.1.3.42). Catalysed by 2-dehydro-3-deoxyphosphogluconate aldolase / (4S)-4-hydroxy-2-oxoglutarate aldolase: BG454_13405.
N-Formylderivatives => Formate. N-Formyl-L-glutamate + H2O <=> Formate + L-Glutamate (R00525, EC 3.5.1.68). Catalysed by N-formylglutamate deformylase: hutG (BG454_17860).
N-Formylderivatives => Formate. L-Formylkynurenine + H2O <=> Formate + L-Kynurenine (R01959, EC 3.5.1.9). Catalysed by arylformamidase: BG454_16345.
meso-Tartaric acid <=> 2-Hydroxy-3-oxosuccinate. meso-Tartaric acid + NAD+ <=> 2-Hydroxy-3-oxosuccinate + NADH + H+ (R02545, EC 1.1.1.93). Catalysed by tartrate dehydrogenase/decarboxylase / D-malate dehydrogenase: BG454_18115.
(R,R)-Tartaric acid <=> 2-Hydroxy-3-oxosuccinate. (R,R)-Tartaric acid + NAD+ <=> 2-Hydroxy-3-oxosuccinate + NADH + H+ (R06180, EC 1.1.1.93). Catalysed by tartrate dehydrogenase/decarboxylase / D-malate dehydrogenase: BG454_18115.

Name of this pathway: Glyoxylate and dicarboxylate metabolism - Roseinatronobacter bogoriensis subsp. barguzinensis
KEGG pathway rbg00630
Class: Metabolism > Carbohydrate metabolism

[Modules complete in this genome]
Ethylmalonyl pathway (M00373)
Propanoyl-CoA metabolism, propanoyl-CoA => succinyl-CoA (M00741)
Glycine cleavage system (M00621)
